Pathway: Arginine and proline metabolism - Microbacterium wangruii
KEGG pathway mwn00330
Organism: Microbacterium wangruii (Prokaryotes > Bacteria > Actinomycetota > Microbacterium)
Genes are placed on KEGG's reference pathway by orthology. The organism may not use every step.
Only part of this genome's gene assignments is listed here.
Class: Metabolism > Amino acid metabolism

## Proline biosynthesis, glutamate => proline (module M00015, complete in this genome)
1. L-Glutamate => L-Glutamyl 5-phosphate. ATP + L-Glutamate <=> ADP + L-Glutamyl 5-phosphate (R00239, EC 2.7.2.11). Catalysed by glutamate 5-kinase: proB (QNO26_08155).
2. L-Glutamyl 5-phosphate => L-Glutamate 5-semialdehyde. Reaction R03313.
3. L-Glutamate 5-semialdehyde <=> (S)-1-Pyrroline-5-carboxylate. L-Glutamate 5-semialdehyde <=> (S)-1-Pyrroline-5-carboxylate + H2O (R03314). Non-enzymatic.
4. (S)-1-Pyrroline-5-carboxylate <=> L-Proline. L-Proline + NADP+ <=> (S)-1-Pyrroline-5-carboxylate + NADPH + H+ (R01251, EC 1.5.1.2). Catalysed by pyrroline-5-carboxylate reductase: proC (QNO26_02740).

## Proline metabolism (module M00972, partly present)
1. L-Ornithine <=> L-Glutamate 5-semialdehyde. L-Ornithine + 2-Oxoglutarate <=> L-Glutamate 5-semialdehyde + L-Glutamate (R00667, EC 2.6.1.13). Catalysed by ornithine--oxo-acid transaminase: rocD (QNO26_01685).
2. L-Glutamate 5-semialdehyde <=> (S)-1-Pyrroline-5-carboxylate. L-Glutamate 5-semialdehyde <=> (S)-1-Pyrroline-5-carboxylate + H2O (R03314). Non-enzymatic.
3. (S)-1-Pyrroline-5-carboxylate <=> L-Proline. L-Proline + NAD+ <=> (S)-1-Pyrroline-5-carboxylate + NADH + H+ (R01248, EC 1.5.1.2). Catalysed by pyrroline-5-carboxylate reductase: proC. Alternatively: Reaction R01251 (proC), as in step 4 of module M00015.
4. L-Proline => (S)-1-Pyrroline-5-carboxylate. Reaction R01253.

## Further reactions
- N4-Acetylaminobutanal => 4-Acetamidobutanoate. N4-Acetylaminobutanal + NAD+ + H2O <=> 4-Acetamidobutanoate + NADH + H+ (R05050, EC 1.2.1.3). Catalysed by aldehyde dehydrogenase (NAD+): QNO26_04210.
- 4-Aminobutyraldehyde => 4-Aminobutanoate. 4-Aminobutyraldehyde + NADP+ + H2O <=> 4-Aminobutanoate + NADPH + H+ (R01986, EC 1.2.1.3). Catalysed by aldehyde dehydrogenase (NAD+): QNO26_04210.
- 4-Aminobutyraldehyde => 4-Aminobutanoate. 4-Aminobutyraldehyde + NAD+ + H2O <=> 4-Aminobutanoate + NADH + H+ (R02549, EC 1.2.1.3). Catalysed by aldehyde dehydrogenase (NAD+): QNO26_04210.
- L-1-Pyrroline-3-hydroxy-5-carboxylate => Hydroxyproline. Hydroxyproline + NAD+ <=> L-1-Pyrroline-3-hydroxy-5-carboxylate + NADH + H+ (R03291, EC 1.5.1.2). Catalysed by pyrroline-5-carboxylate reductase: proC.
- L-1-Pyrroline-3-hydroxy-5-carboxylate => Hydroxyproline. Hydroxyproline + NADP+ <=> L-1-Pyrroline-3-hydroxy-5-carboxylate + NADPH + H+ (R03293, EC 1.5.1.2). Catalysed by pyrroline-5-carboxylate reductase: proC.
- L-erythro-4-Hydroxyglutamate => (4R)-4-Hydroxy-2-oxoglutarate. L-erythro-4-Hydroxyglutamate + 2-Oxoglutarate <=> (4R)-4-Hydroxy-2-oxoglutarate + L-Glutamate (R05052, EC 2.6.1.1). Catalysed by aspartate aminotransferase: QNO26_03200.
- Peptide => L-Proline. Peptide + H2O <=> L-Proline + Peptide (R00135, EC 3.4.11.5). Catalysed by proline iminopeptidase: pip (QNO26_00705).

## Modules complete in this genome
- Proline biosynthesis, glutamate => proline (M00015)
